MapMan bin: Photosynthesis > photorespiration
Species: Lotus japonicus
Database: MapMan bin assignment (MapMan store resource 543)
Identifier: 1.3
Parent bin: Photosynthesis
Child terms with annotated genes: Photosynthesis > photorespiration > phosphoglycolate phosphatase (2); Photosynthesis > photorespiration > glycolate oxidase (2); Photosynthesis > photorespiration > aminotransferase activities (3); Photosynthesis > photorespiration > glycine decarboxylase complex (4); Photosynthesis > photorespiration > serine hydroxymethyltransferase (SHM) (7); Photosynthesis > photorespiration > hydroxypyruvate reductase activities (7); Photosynthesis > photorespiration > glycerate kinase (2); Photosynthesis > photorespiration > glycerate:glycolate transporter (1)

Photosynthesis > photorespiration > phosphoglycolate phosphatase (2):
lotjagi6g1v0281700_lc, lotjagi1g1v0488200

Photosynthesis > photorespiration > glycolate oxidase (2):
- lotjagi3g1v0145600
- lotjagi4g1v0360300

Photosynthesis > photorespiration > aminotransferase activities (3):
- lotjagi2g1v0324300
- lotjagi1g1v0048200
- lotjagi6g1v0183300

Photosynthesis > photorespiration > glycine decarboxylase complex (4):
- lotjagi2g1v0415700
- lotjagi4g1v0334700
- lotjagi5g1v0044000
- lotjagi6g1v0293200

Photosynthesis > photorespiration > serine hydroxymethyltransferase (SHM) (7):
lotjagi1g1v0134500, lotjagi1g1v0249100, lotjagi2g1v0330200, lotjagi4g1v0371600, lotjagi6g1v0040700, lotjagi6g1v0314300, lotjagi6g1v0361500

Photosynthesis > photorespiration > hydroxypyruvate reductase activities (7):
lotjagi3g1v0366700, lotjagi2g1v0428400_lc, lotjagi3g1v0429500, lotjagi3g1v0429700, lotjagi2g1v0428600, lotjagi3g1v0018000, lotjagi5g1v0348300

Photosynthesis > photorespiration > glycerate kinase (2):
lotjagi3g1v0013700_lc, lotjagi3g1v0361500

Photosynthesis > photorespiration > glycerate:glycolate transporter (1):
lotjagi4g1v0148900
